EMBL GEMs Tetragenococcus halophilus NBRC 12172: Galactose metabolism
Organism: Tetragenococcus halophilus NBRC 12172
6 reactions and 5 genes.
The model file names no subsystems; reactions are grouped by the subsystem or pathway that their identifiers have in BiGG, VMH, KEGG or MetaCyc, so a group may be only a fragment of its pathway.

reaction | equation | compartment | EC | gene rule | PMID
6-phospho-beta-galactosidase | H2O + Lactose-6-phosphate => D-Glucose + D-Galactose 6-phosphate | cytosol | - | WP_014123930.1 | -
Galactose-6-phosphate isomerase | D-Galactose 6-phosphate <=> D-Tagatose 6-phosphate | cytosol | - | lacB [WP_014125838_1] and WP_014125839.1 | -
Galactose 1 phosphate uridylyltransferase | Alpha-D-Galactose 1-phosphate + H+ + UTP <=> Diphosphate + UDPgalactose | cytosol | 2.7.7.64 | WP_014125350.1 | -
Raffinose galactohydrolase | H2O + Raffinose => D-Galactose + Sucrose | cytosol | 3.2.1.22 | WP_014125346.1 | -
Beta-glucuronidase (tryptophanyl) | H2O + Tryptophanyl-beta-D-glucuronide => D-Glucuronate + H+ + L-Tryptophan | cytosol | - | - | -
Glucuronosyltransferase (tryptophanyl) | L-Tryptophan + UDP-D-glucuronate <=> UDP + Tryptophanyl-beta-D-glucuronide | cytosol | - | - | -